1,4-dihydroxy-2-naphthoate biosynthesis in Barnesiella viscericola DSM 18177

Class: Quinol/quinone metabolism. Proteins placed by automatic annotation (unreviewed entries).

Sub-pathway: 1,4-dihydroxy-2-naphthoate from chorismate
Step 2 of 7: 2-succinyl-5-enolpyruvyl-6-hydroxy-3-cyclohexene-1-carboxylic-acid synthase (EC 2.2.1.9). Genes: menD (BARVI_12770, W0EV66)
  isochorismate + 2-oxoglutarate + H(+) = 5-enolpyruvoyl-6-hydroxy-2-succinyl-cyclohex-3-ene-1-carboxylate + CO2 [RHEA:25593]
Step 6 of 7: 1,4-dihydroxy-2-naphthoyl-CoA synthase (EC 4.1.3.36). Genes: menB (BARVI_12775, W0EW67)
  2-succinylbenzoyl-CoA + H(+) = 1,4-dihydroxy-2-naphthoyl-CoA + H2O [RHEA:26562]
